# Ribosome - Lysobacter helvus
KEGG pathway lhx03010
Organism: Lysobacter helvus (Prokaryotes > Bacteria > other Gammaproteobacteria > Lysobacter)
The steps and any description are KEGG's general ones. This genome's genes are matched to them by orthology.
Class: Genetic Information Processing > Translation

Genes:
rpsA (LYSHEL_27990): 30S ribosomal protein S1 [K02945]
rpsB (LYSHEL_21390): 30S ribosomal protein S2 [K02967]
rpsC (LYSHEL_04970): 30S ribosomal protein S3 [K02982]
rpsD (LYSHEL_04800): 30S ribosomal protein S4 [K02986]
rpsE (LYSHEL_04860): 30S ribosomal protein S5 [K02988]
rpsF (LYSHEL_29910): 30S ribosomal protein S6 [K02990]
rpsG (LYSHEL_05070): 30S ribosomal protein S7 [K02992]
rpsH (LYSHEL_04890): 30S ribosomal protein S8 [K02994]
rpsI (LYSHEL_08920): 30S ribosomal protein S9 [K02996]
rpsJ (LYSHEL_05040): 30S ribosomal protein S10 [K02946]
rpsK (LYSHEL_04810): 30S ribosomal protein S11 [K02948]
rpsL (LYSHEL_05080): 30S ribosomal protein S12 [K02950]
rpsM (LYSHEL_04820): 30S ribosomal protein S13 [K02952]
rpsN (LYSHEL_04900): 30S ribosomal protein S14 [K02954]
rpsO (LYSHEL_24860): 30S ribosomal protein S15 [K02956]
rpsP (LYSHEL_23610): 30S ribosomal protein S16 [K02959]
rpsQ (LYSHEL_04940): 30S ribosomal protein S17 [K02961]
rpsR (LYSHEL_29900): 30S ribosomal protein S18 [K02963]
rpsS (LYSHEL_04990): 30S ribosomal protein S19 [K02965]
rpsT (LYSHEL_23270): 30S ribosomal protein S20 [K02968]
rpsU (LYSHEL_14350): 30S ribosomal protein S21 [K02970]
rplA (LYSHEL_05130): 50S ribosomal protein L1 [K02863]
rplB (LYSHEL_05000): 50S ribosomal protein L2 [K02886]
rplC (LYSHEL_05030): 50S ribosomal protein L3 [K02906]
rplD (LYSHEL_05020): 50S ribosomal protein L4 [K02926]
rplE (LYSHEL_04910): 50S ribosomal protein L5 [K02931]
rplF (LYSHEL_04880): 50S ribosomal protein L6 [K02933]
rplL (LYSHEL_05110): 50S ribosomal protein L7/L12 [K02935]
rplI (LYSHEL_29890): 50S ribosomal protein L9 [K02939]
LYSHEL_05120: hypothetical protein [K02864]
rplK (LYSHEL_05140): 50S ribosomal protein L11 [K02867]
rplM (LYSHEL_08930): 50S ribosomal protein L13 [K02871]
rplN (LYSHEL_04930): 50S ribosomal protein L14 [K02874]
rplO (LYSHEL_04840): 50S ribosomal protein L15 [K02876]
rplP (LYSHEL_04960): 50S ribosomal protein L16 [K02878]
rplQ (LYSHEL_04780): 50S ribosomal protein L17 [K02879]
rplR (LYSHEL_04870): 50S ribosomal protein L18 [K02881]
rplS (LYSHEL_23640): 50S ribosomal protein L19 [K02884]
rplT (LYSHEL_20150): 50S ribosomal protein L20 [K02887]
rplU (LYSHEL_23240): 50S ribosomal protein L21 [K02888]
rplV (LYSHEL_04980): 50S ribosomal protein L22 [K02890]
rplW (LYSHEL_05010): 50S ribosomal protein L23 [K02892]
rplX (LYSHEL_04920): 50S ribosomal protein L24 [K02895]
rplY (LYSHEL_05200): 50S ribosomal protein L25 [K02897]
rpmA (LYSHEL_23250): 50S ribosomal protein L27 [K02899]
rpmB (LYSHEL_11860): 50S ribosomal protein L28 [K02902]
rpmC (LYSHEL_04950): 50S ribosomal protein L29 [K02904]
rpmD (LYSHEL_04850): 50S ribosomal protein L30 [K02907]
rpmE2 (LYSHEL_17280): 50S ribosomal protein L31 type B [K02909]
rpmF (LYSHEL_02360): 50S ribosomal protein L32 [K02911]
rpmG (LYSHEL_11870): 50S ribosomal protein L33 [K02913]
LYSHEL_12420: hypothetical protein [K02914]
rpmI (LYSHEL_20140): 50S ribosomal protein L35 [K02916]
LYSHEL_r00010: 16S ribosomal RNA [K01977]
LYSHEL_r00040: 16S ribosomal RNA [K01977]
LYSHEL_r00020: 23S ribosomal RNA [K01980]
LYSHEL_r00050: 23S ribosomal RNA [K01980]
LYSHEL_r00030: 5S ribosomal RNA [K01985]
LYSHEL_r00060: 5S ribosomal RNA [K01985]
